Carbamoyl phosphate degradation in Pisciglobus halotolerans

Class: Metabolic intermediate metabolism. Proteins placed by automatic annotation (unreviewed entries).

Sub-pathway: CO(2) and NH(3) from carbamoyl phosphate
Step 1 of 1: carbamate kinase (EC 2.7.2.2). Genes: SAMN04489868_101133 (A0A1I3AQL0), SAMN04489868_1446 (A0A1I3DMA7), SAMN04489868_1652 (A0A1I3E2R0)
  hydrogencarbonate + NH4(+) + ATP = carbamoyl phosphate + ADP + H2O + H(+) [RHEA:10152]
